Organism: Agrobacterium tomkonis CFBP 6623. Proteins placed by automatic annotation (unreviewed entries).

Sub-pathway: phosphatidylethanolamine from CDP-diacylglycerol
Step 2 of 2: phosphatidylserine decarboxylase (EC 4.1.1.65). Genes: psd (AGR3A_Cc280104, A0A1S7PRU1)
  a 1,2-diacyl-sn-glycero-3-phospho-L-serine + H(+) = a 1,2-diacyl-sn-glycero-3-phosphoethanolamine + CO2 [RHEA:20828]

Pathway: phosphatidylethanolamine biosynthesis (phospholipid metabolism) in Agrobacterium tomkonis CFBP 6623.
